L-valine biosynthesis in Gymnopus androsaceus JB14

Class: Amino-acid biosynthesis. Proteins placed by automatic annotation (unreviewed entries).

Sub-pathway: L-valine from pyruvate
Step 1 of 4: acetolactate synthase (EC 2.2.1.6). Genes: BT96DRAFT_974485 (A0A6A4HU91)
  2 pyruvate + H(+) = (2S)-2-acetolactate + CO2 [RHEA:25249]
Step 2 of 4: ketol-acid reductoisomerase (NADP(+)) (EC 1.1.1.86); ketol-acid reductoisomerase [NAD(P)(+)] (EC 1.1.1.383). Genes: BT96DRAFT_980339 (A0A6A4GX17)
  (2R)-2,3-dihydroxy-3-methylbutanoate + NADP(+) = (2S)-2-acetolactate + NADPH + H(+) [RHEA:22068]
  (2R,3R)-2,3-dihydroxy-3-methylpentanoate + NADP(+) = (S)-2-ethyl-2-hydroxy-3-oxobutanoate + NADPH + H(+) [RHEA:13493]
Step 3 of 4: dihydroxy-acid dehydratase (EC 4.2.1.9). Genes: BT96DRAFT_829655 (A0A6A4H626)
  (2R)-2,3-dihydroxy-3-methylbutanoate = 3-methyl-2-oxobutanoate + H2O [RHEA:24809]
  (2R,3R)-2,3-dihydroxy-3-methylpentanoate = (S)-3-methyl-2-oxopentanoate + H2O [RHEA:27694]

Not placed at a step:
Other members. Genes: BT96DRAFT_1018094 (A0A6A4HXS3)
